# Nonribosomal peptide structures - Sphingobium sp. TKS
KEGG pathway spht01054
Organism: Sphingobium sp. TKS (Prokaryotes > Bacteria > Alphaproteobacteria > Sphingobium)
Derived from the reference map by orthology, which does not show that the pathway is active here.
Class: Metabolism > Metabolism of terpenoids and polyketides

Genes
K426_09210: aspartate racemase [K01779; EC 5.1.1.13]
